MapMan bin: Cell wall organisation > pectin > rhamnogalacturonan I > modification and degradation > glycosyltransferase (MUCI70)
Species: Panicum hallii
Database: MapMan bin assignment (PLAZA 5.0)
Identifier: 21.3.2.2.5
Parent bin: Cell wall organisation > pectin > rhamnogalacturonan I > modification and degradation

Genes assigned to this bin (2):
- Pahal.3G202700
- Pahal.3G210800
